Clusters of the STRING functional association network
Organism: Triticum urartu
Each line gives the genes, then the name.

TRIUR3_02148, TRIUR3_30530, TRIUR3_21256, TRIUR3_14676, TRIUR3_02275, TRIUR3_33101, TRIUR3_22634, TRIUR3_27527, TRIUR3_33173, TRIUR3_14431, TRIUR3_27645, TRIUR3_28842, TRIUR3_04371, TRIUR3_29370, TRIUR3_11439, TRIUR3_07444, TRIUR3_05057, T1M1R4_TRIUA, T1M429_TRIUA, T1NCD3_TRIUA -> CTLH, C-terminal LisH motif, and Yippee zinc-binding/DNA-binding /Mis18, centromere assembly
TRIUR3_02148, TRIUR3_30530, TRIUR3_21256, TRIUR3_14676, TRIUR3_02275, TRIUR3_33101, TRIUR3_22634, TRIUR3_27527, TRIUR3_33173, TRIUR3_14431, TRIUR3_27645, TRIUR3_28842, TRIUR3_04371, TRIUR3_11439, TRIUR3_07444 -> CTLH/CRA C-terminal to LisH motif domain, and GID complex
TRIUR3_02148, TRIUR3_30530, TRIUR3_21256, TRIUR3_33101, TRIUR3_22634, TRIUR3_27527, TRIUR3_33173, TRIUR3_28842, TRIUR3_04371, TRIUR3_11439 -> GID complex, and CTLH, C-terminal LisH motif
TRIUR3_30530, TRIUR3_21256, TRIUR3_33101, TRIUR3_27527, TRIUR3_11439 -> GID complex, and B30.2/SPRY domain
TRIUR3_14520, TRIUR3_32733, TRIUR3_20926, TRIUR3_06475, TRIUR3_32692, TRIUR3_26527, TRIUR3_11128, TRIUR3_18789, TRIUR3_18794, TRIUR3_25140, TRIUR3_33122, TRIUR3_32226, TRIUR3_01014, TRIUR3_35271, TRIUR3_32185, TRIUR3_11998, TRIUR3_20457, TRIUR3_24881, TRIUR3_29907, TRIUR3_02307, T1LNX1_TRIUA, T1LU23_TRIUA, T1LX86_TRIUA, T1M0R6_TRIUA, T1M7I5_TRIUA, T1MDM8_TRIUA, T1MLD0_TRIUA -> Mixed, incl. Integral component of Golgi membrane, and Yip1 domain
TRIUR3_14520, TRIUR3_20926, TRIUR3_06475, TRIUR3_32692, TRIUR3_11128, TRIUR3_18789, TRIUR3_18794, TRIUR3_25140, TRIUR3_33122, TRIUR3_01014, TRIUR3_35271, TRIUR3_32185, TRIUR3_24881, TRIUR3_29907, T1LNX1_TRIUA, T1LX86_TRIUA, T1M7I5_TRIUA -> Mixed, incl. Yip1 domain, and Yif1 family
TRIUR3_14520, TRIUR3_06475, TRIUR3_18789, TRIUR3_18794, TRIUR3_25140, TRIUR3_33122, TRIUR3_01014, TRIUR3_35271, TRIUR3_24881, TRIUR3_29907, T1LX86_TRIUA -> Yif1 family, and PRA1 family protein
TRIUR3_14520, TRIUR3_18794, TRIUR3_33122, TRIUR3_35271, TRIUR3_24881 -> Yif1 family, and Zeta toxin
TRIUR3_20926, TRIUR3_32692, TRIUR3_32185, T1LNX1_TRIUA, T1M7I5_TRIUA -> Yip1 domain
TRIUR3_32733, TRIUR3_32226, TRIUR3_11998, TRIUR3_20457, TRIUR3_02307, T1MDM8_TRIUA -> SNARE associated Golgi protein, and PQ-loop repeat
TRIUR3_34228, TRIUR3_07162, TRIUR3_34970, TRIUR3_33031, TRIUR3_21821, TRIUR3_07810, TRIUR3_17825, TRIUR3_13227, TRIUR3_02966, TRIUR3_11774, TRIUR3_21706, TRIUR3_12538, TRIUR3_28297, TRIUR3_23900, TRIUR3_13883, TRIUR3_25466, TRIUR3_14236, TRIUR3_16542, TRIUR3_19913, TRIUR3_01822, TRIUR3_30245, TRIUR3_34812, TRIUR3_00552, TRIUR3_25311, TRIUR3_15971, TRIUR3_07091, T1LQV0_TRIUA, T1LSY9_TRIUA, T1LZU2_TRIUA, T1MQW2_TRIUA, T1MZP1_TRIUA, T1NI08_TRIUA -> Mixed, incl. PPPDE peptidase domain, and Protein of unknown function DUF247, plant
TRIUR3_07162, TRIUR3_33031, TRIUR3_07810, TRIUR3_17825, TRIUR3_13227, TRIUR3_02966, TRIUR3_11774, TRIUR3_21706, TRIUR3_28297, TRIUR3_13883, TRIUR3_14236, TRIUR3_16542, TRIUR3_19913, TRIUR3_01822, TRIUR3_34812, TRIUR3_25311, TRIUR3_15971, TRIUR3_07091, T1LQV0_TRIUA, T1LSY9_TRIUA, T1LZU2_TRIUA, T1MQW2_TRIUA, T1NI08_TRIUA -> PPPDE peptidase domain, and Protein of unknown function DUF247, plant
TRIUR3_33031, TRIUR3_07810, TRIUR3_17825, TRIUR3_13227, TRIUR3_02966, TRIUR3_21706, TRIUR3_28297, TRIUR3_13883, TRIUR3_14236, TRIUR3_16542, TRIUR3_19913, TRIUR3_01822, TRIUR3_34812, TRIUR3_25311, TRIUR3_07091, T1LZU2_TRIUA, T1MQW2_TRIUA, T1NI08_TRIUA -> Mixed, incl. PPPDE peptidase domain, and Putative serine esterase (DUF676)
TRIUR3_33031, TRIUR3_07810, TRIUR3_13227, TRIUR3_21706, TRIUR3_13883, TRIUR3_14236, TRIUR3_19913, TRIUR3_01822, TRIUR3_34812, T1LZU2_TRIUA, T1MQW2_TRIUA -> Mixed, incl. PPPDE putative peptidase domain, and Putative serine esterase (DUF676)
TRIUR3_33031, TRIUR3_07810, TRIUR3_13227, TRIUR3_21706, TRIUR3_19913 -> PPPDE putative peptidase domain, and Endoribonuclease inhibitor activity
TRIUR3_17825, TRIUR3_16542, TRIUR3_25311, TRIUR3_07091, T1NI08_TRIUA -> PPPDE putative peptidase domain, and Putative serine esterase (DUF676)
TRIUR3_34228, TRIUR3_21821, TRIUR3_25466, TRIUR3_30245, TRIUR3_00552 -> Mixed, incl. Transcription factor IBH1-like, and Nicotianamine synthase
TRIUR3_16712, TRIUR3_34102, TRIUR3_33962, TRIUR3_31677, TRIUR3_13350, TRIUR3_15568, TRIUR3_29274, TRIUR3_13349, T1LFU7_TRIUA, T1LFU8_TRIUA, T1MUD1_TRIUA -> Mixed, incl. N-terminal domain of oxidoreductase, and VQ motif-containing protein 4/11/13/19/31/33
TRIUR3_16712, TRIUR3_34102, TRIUR3_31677, TRIUR3_15568, T1LFU7_TRIUA -> Mixed, incl. VQ motif-containing protein 4/11/13/19/31/33, and VQ motif
TRIUR3_33454, TRIUR3_01858, TRIUR3_33239, TRIUR3_19490, TRIUR3_29807, TRIUR3_15154, TRIUR3_25274, TRIUR3_24906, TRIUR3_21128, TRIUR3_27568, TRIUR3_21316, TRIUR3_16561, TRIUR3_26535, TRIUR3_22150, TRIUR3_21498, TRIUR3_27738, TRIUR3_18857, TRIUR3_28362, TRIUR3_21167, TRIUR3_10378, TRIUR3_02885, T1L7B5_TRIUA, T1LU81_TRIUA, T1LUH0_TRIUA, T1N1M7_TRIUA, T1NH41_TRIUA -> Mixed, incl. Proteolipid membrane potential modulator, and Negative regulation of cell population proliferation
TRIUR3_33454, TRIUR3_01858, TRIUR3_19490, TRIUR3_29807, TRIUR3_15154, TRIUR3_27568, TRIUR3_21316, TRIUR3_16561, TRIUR3_26535, TRIUR3_22150, TRIUR3_21498, TRIUR3_27738, TRIUR3_28362, TRIUR3_21167, TRIUR3_02885, T1L7B5_TRIUA, T1LU81_TRIUA, T1LUH0_TRIUA, T1NH41_TRIUA -> Mixed, incl. Proteolipid membrane potential modulator, and Phytosulfokine
TRIUR3_33454, TRIUR3_01858, TRIUR3_29807, TRIUR3_15154, TRIUR3_16561, TRIUR3_22150, TRIUR3_21498, TRIUR3_27738, TRIUR3_28362, TRIUR3_21167, TRIUR3_02885, T1NH41_TRIUA -> Proteolipid membrane potential modulator, and Negative regulation of cell population proliferation
TRIUR3_29807, TRIUR3_15154, TRIUR3_22150, TRIUR3_27738, TRIUR3_28362 -> Phytosulfokine, and DVL
TRIUR3_21316, TRIUR3_26535, T1L7B5_TRIUA, T1LU81_TRIUA, T1LUH0_TRIUA -> Phytosulfokine, and Knottins
TRIUR3_33239, TRIUR3_25274, TRIUR3_24906, TRIUR3_21128, TRIUR3_18857, TRIUR3_10378, T1N1M7_TRIUA -> Mixed, incl. Serine carboxypeptidase S28, SKS domain, and Photoprotection
TRIUR3_35256, TRIUR3_31550, TRIUR3_29695, TRIUR3_17691, TRIUR3_23505, TRIUR3_15728, TRIUR3_22344, TRIUR3_18301, TRIUR3_09071, TRIUR3_03344, TRIUR3_06184, TRIUR3_25050, TRIUR3_01659, TRIUR3_25600, TRIUR3_23253, TRIUR3_01657, TRIUR3_12152, TRIUR3_02981, TRIUR3_01881, TRIUR3_25773, TRIUR3_14272, T1LAX5_TRIUA, T1LJF6_TRIUA, T1LK30_TRIUA, T1M2D2_TRIUA, T1NGD8_TRIUA, T1NM05_TRIUA, T1NNA0_TRIUA -> Mixed, incl. Pectinacetylesterase, and Beta-glucuronidase activity
TRIUR3_35256, TRIUR3_29695, TRIUR3_15728, TRIUR3_22344, TRIUR3_18301, TRIUR3_03344, TRIUR3_06184, TRIUR3_25050, TRIUR3_01659, TRIUR3_25600, TRIUR3_23253, TRIUR3_12152, TRIUR3_02981, TRIUR3_01881, TRIUR3_25773, TRIUR3_14272, T1LAX5_TRIUA, T1M2D2_TRIUA, T1NGD8_TRIUA, T1NNA0_TRIUA -> Mixed, incl. Beta-glucuronidase activity, and Pectinacetylesterase
TRIUR3_35256, TRIUR3_29695, TRIUR3_22344, TRIUR3_18301, TRIUR3_03344, TRIUR3_06184, TRIUR3_25050, TRIUR3_23253, TRIUR3_02981, TRIUR3_01881, TRIUR3_25773, TRIUR3_14272, T1M2D2_TRIUA, T1NGD8_TRIUA, T1NNA0_TRIUA -> Mixed, incl. Beta-glucuronidase activity, and Pectinacetylesterase/NOTUM
TRIUR3_29695, TRIUR3_22344, TRIUR3_25050, TRIUR3_23253, TRIUR3_02981, TRIUR3_01881, TRIUR3_25773, TRIUR3_14272, T1M2D2_TRIUA, T1NGD8_TRIUA -> Beta-glucuronidase activity, and BSD domain
TRIUR3_22344, TRIUR3_02981, TRIUR3_01881, TRIUR3_14272, T1M2D2_TRIUA -> Beta-glucuronidase activity
TRIUR3_31550, TRIUR3_17691, TRIUR3_23505, TRIUR3_09071, TRIUR3_01657, T1LJF6_TRIUA, T1LK30_TRIUA, T1NM05_TRIUA -> Pectinacetylesterase, and E3 ubiquitin-protein ligase MBR1/2-like
TRIUR3_13804, TRIUR3_21305, TRIUR3_10736, TRIUR3_20055, TRIUR3_17233, TRIUR3_10738, TRIUR3_02539, TRIUR3_10484, TRIUR3_07841, TRIUR3_10737, TRIUR3_16495, TRIUR3_29332, TRIUR3_33011, TRIUR3_00726, TRIUR3_18771, TRIUR3_30539, TRIUR3_23926, TRIUR3_16729, TRIUR3_10819, TRIUR3_01754, TRIUR3_16728, TRIUR3_21801, TRIUR3_01753, TRIUR3_21800, T1LB69_TRIUA, T1LUB7_TRIUA, T1M0M6_TRIUA, T1MHL6_TRIUA, T1MW60_TRIUA, T1N717_TRIUA, T1NGI3_TRIUA, T1NJE0_TRIUA, T1NLR1_TRIUA -> SAM dependent carboxyl methyltransferase, and Calcium-dependent phospholipid binding
TRIUR3_13804, TRIUR3_21305, TRIUR3_17233, TRIUR3_02539, TRIUR3_10484, TRIUR3_07841, TRIUR3_33011, TRIUR3_00726, TRIUR3_18771, TRIUR3_30539, TRIUR3_23926, TRIUR3_16729, TRIUR3_01754, TRIUR3_16728, TRIUR3_21801, TRIUR3_01753, TRIUR3_21800, T1LB69_TRIUA, T1M0M6_TRIUA, T1MHL6_TRIUA, T1MW60_TRIUA, T1NLR1_TRIUA -> SAM dependent carboxyl methyltransferase
TRIUR3_13804, TRIUR3_21305, TRIUR3_17233, TRIUR3_33011, TRIUR3_00726, TRIUR3_18771, TRIUR3_30539, TRIUR3_23926, TRIUR3_01754, TRIUR3_21801, TRIUR3_01753, TRIUR3_21800, T1LB69_TRIUA, T1M0M6_TRIUA, T1MHL6_TRIUA, T1MW60_TRIUA, T1NLR1_TRIUA -> SAM dependent carboxyl methyltransferase
TRIUR3_13804, TRIUR3_21305, TRIUR3_17233, TRIUR3_33011, TRIUR3_00726, TRIUR3_18771, TRIUR3_23926, TRIUR3_21801, TRIUR3_01753, T1LB69_TRIUA, T1MW60_TRIUA, T1NLR1_TRIUA -> SAM dependent carboxyl methyltransferase
TRIUR3_13804, TRIUR3_21801, TRIUR3_01753, T1LB69_TRIUA, T1MW60_TRIUA -> SAM dependent carboxyl methyltransferase
TRIUR3_21305, TRIUR3_17233, TRIUR3_33011, TRIUR3_18771, TRIUR3_23926 -> Methyltransferase, alpha-helical capping domain
TRIUR3_30539, TRIUR3_01754, TRIUR3_21800, T1M0M6_TRIUA, T1MHL6_TRIUA -> SAM dependent carboxyl methyltransferase
TRIUR3_10736, TRIUR3_20055, TRIUR3_10738, TRIUR3_10737, TRIUR3_16495, TRIUR3_29332, TRIUR3_10819, T1LUB7_TRIUA, T1N717_TRIUA, T1NGI3_TRIUA, T1NJE0_TRIUA -> Mixed, incl. Calcium-dependent phospholipid binding, and Strigolactone metabolic process
TRIUR3_10736, TRIUR3_10738, TRIUR3_10737, TRIUR3_29332, TRIUR3_10819, T1LUB7_TRIUA -> Calcium-dependent phospholipid binding, and Strigolactone metabolic process
